Organism: Lupinus albus
Source: MapMan bin assignment (PLAZA 5.0)

RDNA chromatin factor (4):
Lalb_Chr10g0095021, Lalb_Chr19g0139381, Lalb_Chr01g0001461, Lalb_Chr03g0024791

RDNA transcriptional regulator (1):
Lalb_Chr02g0148081

RDNA transcriptional regulator (1):
Lalb_Chr06g0162931

MapMan bin: Protein biosynthesis > ribosome biogenesis > rRNA biosynthesis > rRNA transcription
Identifier: 17.1.1.1
Parent bin: Protein biosynthesis > ribosome biogenesis > rRNA biosynthesis
Child terms with annotated genes: Protein biosynthesis > ribosome biogenesis > rRNA biosynthesis > rRNA transcription > rDNA chromatin transcription factor (NCL) (4); Protein biosynthesis > ribosome biogenesis > rRNA biosynthesis > rRNA transcription > rDNA transcriptional regulator (NOF1) (1); Protein biosynthesis > ribosome biogenesis > rRNA biosynthesis > rRNA transcription > rDNA transcriptional regulator (MAS2) (1)
